Lelliottia_amnigena_S20_bc20_testmultiplegenomes (TheMEMOLab/SalmonMicrobialGenomeAtlas_SMGA): Glycine, serine, alanine, and threonine metabolism
Organism: Lelliottia amnigena
23 reactions and 66 genes.

1. aspartate kinase, irreversible (ASPKi)
   L-aspartate + ATP => 4-Phospho-L-aspartate + ADP  (cytosol)
   Genes: Lelliottia_amnigena_S20_bc20__testmultiplegenomes.RAST.CDS.5328 or Lelliottia_amnigena_S20_bc20__testmultiplegenomes.RAST.CDS.4107 or Lelliottia_amnigena_S20_bc20__testmultiplegenomes.RAST.CDS.5330 or Lelliottia_amnigena_S20_bc20__testmultiplegenomes.RAST.CDS.4752 or Lelliottia_amnigena_S20_bc20__testmultiplegenomes.RAST.CDS.5331 or Lelliottia_amnigena_S20_bc20__testmultiplegenomes.RAST.CDS.5327 or Lelliottia_amnigena_S20_bc20__testmultiplegenomes.RAST.CDS.5329 or Lelliottia_amnigena_S20_bc20__testmultiplegenomes.RAST.CDS.4106

2. aspartate-semialdehyde dehydrogenase (ASAD), EC 1.2.1.11
   L-Aspartate 4-semialdehyde + NADP+ + phosphate <=> 4-Phospho-L-aspartate + H+ + NADPH  (cytosol)
   Genes: Lelliottia_amnigena_S20_bc20__testmultiplegenomes.RAST.CDS.3720 or Lelliottia_amnigena_S20_bc20__testmultiplegenomes.RAST.CDS.3721

3. L-allo-threonine dehydrogenase (ATHRDHr), EC 1.1.1.381
   L-Allo-threonine + NADP+ <=> L-2-amino-3-oxobutanoic acid + H+ + NADPH  (cytosol)
   Genes: Lelliottia_amnigena_S20_bc20__testmultiplegenomes.RAST.CDS.6387 or Lelliottia_amnigena_S20_bc20__testmultiplegenomes.RAST.CDS.6388 or Lelliottia_amnigena_S20_bc20__testmultiplegenomes.RAST.CDS.6386

4. L-2-amino-3-oxobutanoate decarboxylation (spontaneous) (AOBUTDs), EC 1.1.1.381
   L-2-amino-3-oxobutanoic acid + H+ => ammonioacetone + CO2  (cytosol)
   Genes: Lelliottia_amnigena_S20_bc20__testmultiplegenomes.RAST.CDS.6386 or Lelliottia_amnigena_S20_bc20__testmultiplegenomes.RAST.CDS.6388 or Lelliottia_amnigena_S20_bc20__testmultiplegenomes.RAST.CDS.6387

5. Aminoacetone:Oxygen Oxidoreductase (Deaminating) (Flavin-Containing) (AACTOOR), EC 1.4.3.21, 1.4.3.4, 1.4.3.6
   ammonioacetone + H2O + O2 => Hydrogen peroxide + methylglyoxal + Ammonium  (cytosol)
   Genes: Lelliottia_amnigena_S20_bc20__testmultiplegenomes.RAST.CDS.7492 or Lelliottia_amnigena_S20_bc20__testmultiplegenomes.RAST.CDS.7493 or Lelliottia_amnigena_S20_bc20__testmultiplegenomes.RAST.CDS.7494

6. choline dehydrogenase (CHOLD), EC 1.1.1, 1.1.1.1
   Choline + NAD+ => betaine aldehyde + H+ + NADH  (cytosol)
   Genes: Lelliottia_amnigena_S20_bc20__testmultiplegenomes.RAST.CDS.6970 or Lelliottia_amnigena_S20_bc20__testmultiplegenomes.RAST.CDS.540 or Lelliottia_amnigena_S20_bc20__testmultiplegenomes.RAST.CDS.539 or Lelliottia_amnigena_S20_bc20__testmultiplegenomes.RAST.CDS.4581 or Lelliottia_amnigena_S20_bc20__testmultiplegenomes.RAST.CDS.3363 or Lelliottia_amnigena_S20_bc20__testmultiplegenomes.RAST.CDS.535 or Lelliottia_amnigena_S20_bc20__testmultiplegenomes.RAST.CDS.4582 or Lelliottia_amnigena_S20_bc20__testmultiplegenomes.RAST.CDS.6971 or Lelliottia_amnigena_S20_bc20__testmultiplegenomes.RAST.CDS.538 or Lelliottia_amnigena_S20_bc20__testmultiplegenomes.RAST.CDS.4580 or Lelliottia_amnigena_S20_bc20__testmultiplegenomes.RAST.CDS.537 or Lelliottia_amnigena_S20_bc20__testmultiplegenomes.RAST.CDS.536

7. glycerate dehydrogenase (GLYD)
   H+ + 3-hydroxypyruvate + NADH <=> D-glycerate + NAD+  (cytosol)
   Genes: Lelliottia_amnigena_S20_bc20__testmultiplegenomes.RAST.CDS.7390 or Lelliottia_amnigena_S20_bc20__testmultiplegenomes.RAST.CDS.7391 or Lelliottia_amnigena_S20_bc20__testmultiplegenomes.RAST.CDS.7389

8. homoserine dehydrogenase (NADH) (HSDx)
   L-homoserine + NAD+ <=> L-Aspartate 4-semialdehyde + H+ + NADH  (cytosol)
   Genes: Lelliottia_amnigena_S20_bc20__testmultiplegenomes.RAST.CDS.5331 or Lelliottia_amnigena_S20_bc20__testmultiplegenomes.RAST.CDS.5328 or Lelliottia_amnigena_S20_bc20__testmultiplegenomes.RAST.CDS.5327 or Lelliottia_amnigena_S20_bc20__testmultiplegenomes.RAST.CDS.4107 or Lelliottia_amnigena_S20_bc20__testmultiplegenomes.RAST.CDS.5329 or Lelliottia_amnigena_S20_bc20__testmultiplegenomes.RAST.CDS.4106 or Lelliottia_amnigena_S20_bc20__testmultiplegenomes.RAST.CDS.5330

9. homoserine dehydrogenase (NADPH) (HSDy), EC 1.1.1.3
   L-homoserine + NADP+ <=> L-Aspartate 4-semialdehyde + H+ + NADPH  (cytosol)
   Genes: Lelliottia_amnigena_S20_bc20__testmultiplegenomes.RAST.CDS.5331 or Lelliottia_amnigena_S20_bc20__testmultiplegenomes.RAST.CDS.5328 or Lelliottia_amnigena_S20_bc20__testmultiplegenomes.RAST.CDS.5327 or Lelliottia_amnigena_S20_bc20__testmultiplegenomes.RAST.CDS.4107 or Lelliottia_amnigena_S20_bc20__testmultiplegenomes.RAST.CDS.5329 or Lelliottia_amnigena_S20_bc20__testmultiplegenomes.RAST.CDS.4106 or Lelliottia_amnigena_S20_bc20__testmultiplegenomes.RAST.CDS.5330

10. homoserine kinase (HSK), EC 2.7.1.39
   ATP + L-homoserine => ADP + H+ + O-phosphonato-L-homoserine(2-)  (cytosol)
   Genes: Lelliottia_amnigena_S20_bc20__testmultiplegenomes.RAST.CDS.5325 or Lelliottia_amnigena_S20_bc20__testmultiplegenomes.RAST.CDS.5326

11. Threonine Synthase (THRS), EC 4.2.3.1
   H2O + O-phosphonato-L-homoserine(2-) => phosphate + L-threonine  (cytosol)
   Genes: Lelliottia_amnigena_S20_bc20__testmultiplegenomes.RAST.CDS.5323 or Lelliottia_amnigena_S20_bc20__testmultiplegenomes.RAST.CDS.5322 or Lelliottia_amnigena_S20_bc20__testmultiplegenomes.RAST.CDS.5321 or Lelliottia_amnigena_S20_bc20__testmultiplegenomes.RAST.CDS.5320 or Lelliottia_amnigena_S20_bc20__testmultiplegenomes.RAST.CDS.5324

12. Threonine aldolase (THRAi)
   L-threonine => Acetaldehyde + Glycine  (cytosol)
   Genes: Lelliottia_amnigena_S20_bc20__testmultiplegenomes.RAST.CDS.7709

13. glycine-cleavage complex (GCCa), EC 1.4.4.2
   Glycine + H+ + Lipoylprotein => S-Aminomethyldihydrolipoylprotein + CO2  (cytosol)
   Genes: Lelliottia_amnigena_S20_bc20__testmultiplegenomes.RAST.CDS.2845 or Lelliottia_amnigena_S20_bc20__testmultiplegenomes.RAST.CDS.2847 or Lelliottia_amnigena_S20_bc20__testmultiplegenomes.RAST.CDS.2848 or Lelliottia_amnigena_S20_bc20__testmultiplegenomes.RAST.CDS.2846

14. glycine cleavage complex (GCCb), EC 2.1.2.10
   S-Aminomethyldihydrolipoylprotein + 5,6,7,8-Tetrahydrofolate => Dihydrolipolprotein + 5,10-Methylenetetrahydrofolate + Ammonium  (cytosol)
   Genes: Lelliottia_amnigena_S20_bc20__testmultiplegenomes.RAST.CDS.2849 and (Lelliottia_amnigena_S20_bc20__testmultiplegenomes.RAST.CDS.2851 or Lelliottia_amnigena_S20_bc20__testmultiplegenomes.RAST.CDS.2852 or Lelliottia_amnigena_S20_bc20__testmultiplegenomes.RAST.CDS.2850)

15. glycine-cleavage complex (GCCc), EC 1.8.1.4
   Dihydrolipolprotein + NAD+ => H+ + Lipoylprotein + NADH  (cytosol)
   Genes: Lelliottia_amnigena_S20_bc20__testmultiplegenomes.RAST.CDS.5097 or Lelliottia_amnigena_S20_bc20__testmultiplegenomes.RAST.CDS.5096

16. glycine C-acetyltransferase irreversible (GLYATi)
   Acetyl-CoA + Glycine => L-2-amino-3-oxobutanoic acid + CoA  (cytosol)
   Genes: Lelliottia_amnigena_S20_bc20__testmultiplegenomes.RAST.CDS.4524 or Lelliottia_amnigena_S20_bc20__testmultiplegenomes.RAST.CDS.4526 or Lelliottia_amnigena_S20_bc20__testmultiplegenomes.RAST.CDS.4527 or Lelliottia_amnigena_S20_bc20__testmultiplegenomes.RAST.CDS.4525

17. L-threonine dehydrogenase (THRD), EC 1.1.1.103
   NAD+ + L-threonine => L-2-amino-3-oxobutanoic acid + H+ + NADH  (cytosol)
   Genes: Lelliottia_amnigena_S20_bc20__testmultiplegenomes.RAST.CDS.4530 or Lelliottia_amnigena_S20_bc20__testmultiplegenomes.RAST.CDS.4531 or Lelliottia_amnigena_S20_bc20__testmultiplegenomes.RAST.CDS.4529

18. L-Threonine Deaminase (THRD_L), EC 4.3.1.19
   L-threonine => 2-Oxobutanoate + Ammonium  (cytosol)
   Genes: (Lelliottia_amnigena_S20_bc20__testmultiplegenomes.RAST.CDS.3232 or Lelliottia_amnigena_S20_bc20__testmultiplegenomes.RAST.CDS.3231) or (Lelliottia_amnigena_S20_bc20__testmultiplegenomes.RAST.CDS.4080 or Lelliottia_amnigena_S20_bc20__testmultiplegenomes.RAST.CDS.4081)

19. 3-Phospho-D-glycerateNAD+ 2-oxidoreductase (PGCDr)
   3-Phospho-D-glycerate + NAD+ <=> 3-phosphonatooxypyruvate(3-) + H+ + NADH  (cytosol)
   Genes: Lelliottia_amnigena_S20_bc20__testmultiplegenomes.RAST.CDS.2862

20. Phosphoserine Transaminase (PSERT), EC 2.6.1.52
   3-phosphonatooxypyruvate(3-) + L-glutamate => 2-Oxoglutarate + O-Phospho-L-serine  (cytosol)
   Genes: Lelliottia_amnigena_S20_bc20__testmultiplegenomes.RAST.CDS.7615 or Lelliottia_amnigena_S20_bc20__testmultiplegenomes.RAST.CDS.7614

21. Phosphoserine Phosphatase (L-Serine) (PSP_L), EC 3.1.3.3
   H2O + O-Phospho-L-serine => phosphate + L-serine  (cytosol)
   Genes: Lelliottia_amnigena_S20_bc20__testmultiplegenomes.RAST.CDS.5376

22. d_Serine deaminase (SERD_D), EC 4.3.1.18
   D-serine => Ammonium + Pyruvate  (cytosol)
   Genes: Lelliottia_amnigena_S20_bc20__testmultiplegenomes.RAST.CDS.4313 or Lelliottia_amnigena_S20_bc20__testmultiplegenomes.RAST.CDS.4312

23. L-allo-Threonine Aldolase (THRA2i)
   L-Allo-threonine => Acetaldehyde + Glycine  (cytosol)
   Genes: Lelliottia_amnigena_S20_bc20__testmultiplegenomes.RAST.CDS.7709